Homologous recombination - Ruficoccus sp. ZRK36
KEGG pathway rufi03440
Organism: Ruficoccus sp. ZRK36 (Prokaryotes > Bacteria > Verrucomicrobiota > Ruficoccus)
Derived from the reference map by orthology, which does not show that the pathway is active here.
Only part of this genome's gene assignments is listed here.
Class: Genetic Information Processing > Replication and repair

Homologous recombination (HR) is essential for the accurate repair of DNA double-strand breaks (DSBs), potentially lethal lesions. HR takes place in the late S-G2 phase of the cell cycle and involves the generation of a single-stranded region of DNA, followed by strand invasion, formation of a Holliday junction, DNA synthesis using the intact strand as a template, branch migration and resolution. It is investigated that RecA/Rad51 family proteins play a central role. The breast cancer susceptibility protein Brca2 and the RecQ helicase BLM (Bloom syndrome mutated) are tumor suppressors that maintain genome integrity, at least in part, through HR.

## Genes
- dnaB (K0V07_01980): replicative DNA helicase [K02314; EC 5.6.2.3]
- dnaG (K0V07_14950): DNA primase [K02316; EC 2.7.7.101]
- dnaE (K0V07_15220): DNA polymerase III subunit alpha [K02337; EC 2.7.7.7]
- dnaN (K0V07_03970): DNA polymerase III subunit beta [K02338; EC 2.7.7.7]
- K0V07_08105: 3'-5' exonuclease [K02342; EC 2.7.7.7]
- ssb (K0V07_13245): single-strand DNA-binding protein [K03111]
- ruvB (K0V07_00400): holliday junction DNA helicase RuvB [K03551; EC 5.6.2.4]
- recA (K0V07_03830): recombination protein RecA [K03553]
- recF (K0V07_14825): DNA replication and repair protein RecF [K03629]
- recN (K0V07_09550): DNA repair protein RecN (Recombination protein N) [K03631]
- K0V07_05535: ATP-dependent helicase [K03657; EC 5.6.2.4]
- priA (K0V07_10465): primosomal protein N' (replication factor Y) (superfamily II helicase) [K04066; EC 5.6.2.4]
- recR (K0V07_16185): recombination protein RecR [K06187]
- recJ (K0V07_03280): single-stranded-DNA-specific exonuclease [K07462; EC 3.1.-.-]
